Nitrogen metabolism - Rosistilla ulvae
KEGG pathway ruv00910
Organism: Rosistilla ulvae (Prokaryotes > Bacteria > Planctomycetota > Rosistilla)
Genes are placed on KEGG's reference pathway by orthology. The organism may not use every step.
Class: Metabolism > Energy metabolism

## Reactions
  Nitrite => Ammonia. Ammonia + 2 H2O + 6 Ferricytochrome c <=> Nitrite + 6 Ferrocytochrome c + 6 H+ (R05712, EC 1.7.2.2). Catalysed by nitrite reductase (cytochrome c-552): nrfA (EC9_40950); cytochrome c nitrite reductase small subunit: nrfH (EC9_40940).
  Ammonia => L-Glutamine. ATP + L-Glutamate + Ammonia <=> ADP + Orthophosphate + L-Glutamine (R00253, EC 6.3.1.2). Catalysed by glutamine synthetase: glnA1 (EC9_34620), glnII (EC9_47380).
  L-Glutamate <=> Ammonia. L-Glutamate + NAD+ + H2O <=> 2-Oxoglutarate + Ammonia + NADH + H+ (R00243, EC 1.4.1.3). Catalysed by glutamate dehydrogenase (NAD(P)+): gdhA_3 (EC9_43490).
  L-Glutamate <=> Ammonia. L-Glutamate + NADP+ + H2O <=> 2-Oxoglutarate + Ammonia + NADPH + H+ (R00248, EC 1.4.1.13, 1.4.1.3, 1.4.1.4). Catalysed by glutamate dehydrogenase (NAD(P)+): gdhA_3; glutamate dehydrogenase (NADP+): gdhA_1 (EC9_26160), gdhA_2 (EC9_32300); glutamate synthase (NADPH) large chain: gltB_2 (EC9_50880); glutamate synthase (NADPH) small chain: gltB_1 (EC9_50870).
  L-Glutamine => L-Glutamate. 2 L-Glutamate + NADP+ <=> L-Glutamine + 2-Oxoglutarate + NADPH + H+ (R00114, EC 1.4.1.13). Catalysed by glutamate synthase (NADPH) large chain: gltB_2; glutamate synthase (NADPH) small chain: gltB_1.
  CO2 => HCO3-. HCO3- + H+ <=> CO2 + H2O (R10092, EC 4.2.1.1). Catalysed by carbonic anhydrase: dauA_2 (EC9_17020), cynT (EC9_41690), icfA (EC9_47320).

## Other genes on the map
  cmpD_2 (EC9_12640): Bicarbonate transport ATP-binding protein CmpD [K15578; EC 7.3.2.4]
